# Virion - Ebolavirus, Lyssavirus and Morbillivirus - Semicossyphus pulcher (California sheephead)
KEGG pathway spul03265
Organism: Semicossyphus pulcher (California sheephead) (Eukaryotes > Animals > Fishes > other Teleostei)
Derived from the reference map by orthology, which does not show that the pathway is active here.
Class: Genetic Information Processing > Information processing in viruses

Genes:
* nradd (138584425): death domain-containing membrane protein NRADD [K02583]
* ngfrb (138593851): nerve growth factor receptor b [K02583]
* ngfra (138604411): tumor necrosis factor receptor superfamily member 16 [K02583]
* 138589756: membrane cofactor protein-like isoform X1 [K04007]
* chrna1 (138588251): nicotinic acetylcholine receptor alpha-1 [K04803]
* 138592437: nicotinic acetylcholine receptor alpha-1 [K04803]
* 138593086: C-type lectin domain family 4 member L/M [K06563]
* nectin4a (138600655): poliovirus receptor-related 4 [K06593]
* nectin4b (138611483): poliovirus receptor-related 4 [K06593]
